# Other glycan degradation - Cyclopterus lumpus (lumpfish)
KEGG pathway clum00511
Organism: Cyclopterus lumpus (lumpfish) (Eukaryotes > Animals > Fishes > other Teleostei)
The steps and any description are KEGG's general ones. This genome's genes are matched to them by orthology.
Class: Metabolism > Glycan biosynthesis and metabolism

Genes
- neu1 (117739407): sialidase-1 [K01186; EC 3.2.1.18]
- man2c1 (117731803): LOW QUALITY PROTEIN: alpha-mannosidase 2C1 [K01191; EC 3.2.1.24]
- manba (117725329): beta-mannosidase [K01192; EC 3.2.1.25]
- gba1 (117745013): glucosylceramidase [K01201; EC 3.2.1.45]
- engase (117734635): mannosyl-glycoprotein endo-beta-N-acetylglucosaminidase [K01227; EC 3.2.1.96]
- aga (117737390): N4-(beta-N-acetylglucosaminyl)-L-asparaginase [K01444; EC 3.5.1.26]
- glb1 (117737912): beta-galactosidase [K12309; EC 3.2.1.23]
- man2b1 (117735339): lysosomal alpha-mannosidase [K12311; EC 3.2.1.24]
- man2b2 (117747426): epididymis-specific alpha-mannosidase [K12312; EC 3.2.1.24]
- 117742497: sialidase-2/3/4 [K12357; EC 3.2.1.18]
- hexa (117732341): beta-hexosaminidase subunit alpha [K12373; EC 3.2.1.52]
- 117740801: beta-hexosaminidase subunit beta-like [K12373; EC 3.2.1.52]
- hexd (117748923): hexosaminidase [K14459; EC 3.2.1.52]
- gba2 (117747651): non-lysosomal glucosylceramidase [K17108; EC 3.2.1.45]
